Organism: Spiroplasma taiwanense CT-1. Proteins placed by automatic annotation (unreviewed entries).

Sub-pathway: UMP from uracil
Step 1 of 1: uracil phosphoribosyltransferase (EC 2.4.2.9). Genes: upp (STAIW_v1c00520, S5LYL6)
  UMP + diphosphate = 5-phospho-alpha-D-ribose 1-diphosphate + uracil [RHEA:13017]

Sub-pathway: UMP from uridine
Step 1 of 1: uridine/cytidine kinase (EC 2.7.1.48). Genes: udk (STAIW_v1c04720, S5MGY7)
  uridine + ATP = UMP + ADP + H(+) [RHEA:16825]
  cytidine + ATP = CMP + ADP + H(+) [RHEA:24674]

Pathway: UMP biosynthesis via salvage pathway (pyrimidine metabolism) in Spiroplasma taiwanense CT-1.
